Pentose and glucuronate interconversions - Methanofollis formosanus
KEGG pathway mfk00040
Organism: Methanofollis formosanus (Prokaryotes > Archaea > Methanobacteriota > Methanofollis)
Derived from the reference map by orthology, which does not show that the pathway is active here.
Only part of this genome's gene assignments is listed here.
Class: Metabolism > Carbohydrate metabolism

Reactions
- UDP-glucose <=> UDP-glucuronate. UDP-glucose + H2O + 2 NAD+ <=> UDP-glucuronate + 2 NADH + 2 H+ (R00286, EC 1.1.1.22). Catalysed by UDPglucose 6-dehydrogenase: E2N92_10695.
- D-Glucose 1-phosphate => UDP-glucose. UTP + D-Glucose 1-phosphate <=> Diphosphate + UDP-glucose (R00289, EC 2.7.7.9). Catalysed by UTP--glucose-1-phosphate uridylyltransferase: galU (E2N92_10700).
- D-Ribulose 1-phosphate <=> Glycerone phosphate + Glycolaldehyde (R12696, EC 4.1.2.17). Catalysed by L-fuculose-phosphate aldolase: E2N92_01835.
